Pathway: Shigellosis - Scandinavium goeteborgense
KEGG pathway sgoe05131
Organism: Scandinavium goeteborgense (Prokaryotes > Bacteria > Enterobacteria > Scandinavium)
Genes are placed on KEGG's reference pathway by orthology. The organism may not use every step.
Class: Human Diseases > Infectious disease: bacterial

[Genes]
A8O29_007590: flagellin [K02406]
A8O29_008600: FliC/FljB family flagellin [K02406]
lafA (A8O29_016950): lateral flagellin LafA [K02406]
A8O29_007660: type 1 fimbrial protein [K07345]
fimA (A8O29_017195): type 1 fimbrial protein subunit FimA [K07345]
